Glycerophospholipid metabolism in Tomitella biformata AHU 1821
Subsystem of EMBL GEMs Tomitella biformata AHU 1821, a genome-scale metabolic model of Tomitella biformata AHU 1821. It holds 68 reactions and 20 genes.
The model file names no subsystems; reactions are grouped by the subsystem or pathway that their identifiers have in BiGG, VMH, KEGG or MetaCyc, so a group may be only a fragment of its pathway.

reaction | equation | compartment | EC | gene rule | PMID
2AGPEAT120: 2-acyl-glycerophospho-ethanolamine acyltransferase (n-C12:0) | 2-Acyl-sn-glycero-3-phosphoethanolamine (n-C12:0) + ATP + Dodecanoate (n-C12:0) → AMP + Phosphatidylethanolamine (didodecanoyl, n-C12:0) + Diphosphate | cytosol | - | WP_038172248.1 | -
2AGPEAT140: 2-acyl-glycerophospho-ethanolamine acyltransferase (n-C14:0) | 2-Acyl-sn-glycero-3-phosphoethanolamine (n-C14:0) + ATP + Tetradecanoate (n-C14:0) → AMP + Phosphatidylethanolamine (ditetradecanoyl, n-C14:0) + Diphosphate | cytosol | - | WP_038172248.1 | -
2AGPEAT161: 2-acyl-glycerophospho-ethanolamine acyltransferase (n-C16:1) | 2-Acyl-sn-glycero-3-phosphoethanolamine (n-C16:1) + ATP + Hexadecenoate (n-C16:1) → AMP + Phosphatidylethanolamine (dihexadec-9enoyl, n-C16:1) + Diphosphate | cytosol | - | WP_038172248.1 | -
2AGPGAT120: 2-acyl-glycerophospho-glycerol acyltransferase (n-C12:0) | 2-Acyl-sn-glycero-3-phosphoglycerol (n-C12:0) + ATP + Dodecanoate (n-C12:0) → AMP + Phosphatidylglycerol (didodecanoyl, n-C12:0) + Diphosphate | cytosol | - | WP_038172248.1 | -
2AGPGAT140: 2-acyl-glycerophospho-glycerol acyltransferase (n-C14:0) | 2-Acyl-sn-glycero-3-phosphoglycerol (n-C14:0) + ATP + Tetradecanoate (n-C14:0) → AMP + Phosphatidylglycerol (ditetradecanoyl, n-C14:0) + Diphosphate | cytosol | - | WP_038172248.1 | -
2AGPGAT161: 2-acyl-glycerophospho-glycerol acyltransferase (n-C16:1) | 2-Acyl-sn-glycero-3-phosphoglycerol (n-C16:1) + ATP + Hexadecenoate (n-C16:1) → AMP + Phosphatidylglycerol (dihexadec-9-enoyl, n-C16:1) + Diphosphate | cytosol | - | WP_038172248.1 | -
ACPPAT141: Acyl-(acyl carrier protein):phosphate acyltransferase (C14:1) | H+ + Phosphate + Cis-tetradec-7-enoyl-[acyl-carrier protein] (n-C14:1) → Acyl carrier protein + Tetradecanoyl-phosphate (n-C14:1) | cytosol | - | - | -
APH141: Acylphosphatase (C14:1) | H2O + Tetradecanoyl-phosphate (n-C14:1) → 2 H+ + Phosphate + Tetradecenoate (n-C14:1) | cytosol | - | WP_051461688.1 | -
2AGPEAT141: 2-acyl-glycerophospho-ethanolamine acyltransferase (n-C14:1) | 2-Acyl-sn-glycero-3-phosphoethanolamine (n-C14:1) + ATP + Tetradecenoate (n-C14:1) → AMP + Phosphatidylethanolamine (ditetradec-7-enoyl, n-C14:1) + Diphosphate | cytosol | - | WP_038172248.1 | -
2AGPGAT141: 2-acyl-glycerophospho-glycerol acyltransferase (n-C14:1) | 2-Acyl-sn-glycero-3-phosphoglycerol (n-C14:1) + ATP + Tetradecenoate (n-C14:1) → AMP + Phosphatidylglycerol (ditetradec-7-enoyl, n-C14:1) + Diphosphate | cytosol | - | WP_038172248.1 | -
ACPPAT181: Acyl-(acyl carrier protein):phosphate acyltransferase (C18:1) | H+ + Cis-octadec-11-enoyl-[acyl-carrier protein] (n-C18:1) + Phosphate → Acyl carrier protein + Octadecanoyl-phosphate (n-C18:1) | cytosol | - | - | -
APH181: Acylphosphatase (C18:1) | H2O + Octadecanoyl-phosphate (n-C18:1) → 2 H+ + Octadecenoate (n-C18:1) + Phosphate | cytosol | - | WP_051461688.1 | -
2AGPEAT181: 2-acyl-glycerophospho-ethanolamine acyltransferase (n-C18:1) | 2-Acyl-sn-glycero-3-phosphoethanolamine (n-C18:1) + ATP + Octadecenoate (n-C18:1) → AMP + Phosphatidylethanolamine (dioctadec-11-enoyl, n-C18:1) + Diphosphate | cytosol | - | WP_038172248.1 | -
2AGPGAT181: 2-acyl-glycerophospho-glycerol acyltransferase (n-C18:1) | 2-Acyl-sn-glycero-3-phosphoglycerol (n-C18:1) + ATP + Octadecenoate (n-C18:1) → AMP + Phosphatidylglycerol (dioctadec-11-enoyl, n-C18:1) + Diphosphate | cytosol | - | WP_038172248.1 | -
DAGK160: Diacylglycerol kinase (n-C16:0) | 1,2-Diacyl-sn-glycerol (dihexadecanoyl, n-C16:0) + ATP → ADP + H+ + 1,2-dihexadecanoyl-sn-glycerol 3-phosphate | cytosol | 2.7.1.107 | WP_024794278.1 or WP_024795827.1 | -
DASYN160: CDP-diacylglycerol synthetase (n-C16:0) | CTP + H+ + 1,2-dihexadecanoyl-sn-glycerol 3-phosphate → CDP-1,2-dihexadecanoylglycerol + Diphosphate | cytosol | 2.7.7.41 | WP_024796723.1 or WP_024796750.1 | -
CDPPT160 | CDP-1,2-dihexadecanoylglycerol + Myo-Inositol → CMP + H+ + Phosphatidyl 1D myo inositol | cytosol | - | WP_024794917.1 | -
PGSA160: Phosphatidylglycerol synthase (n-C16:0) | CDP-1,2-dihexadecanoylglycerol + Glycerol 3-phosphate → CMP + H+ + Phosphatidylglycerophosphate (dihexadecanoyl, n-C16:0) | cytosol | 2.7.8.5 | WP_024796293.1 or WP_084611845.1 | -
PSSA160: Phosphatidylserine syntase (n-C16:0) | CDP-1,2-dihexadecanoylglycerol + L-Serine → CMP + H+ + Phosphatidylserine (dihexadecanoyl, n-C16:0) | cytosol | 2.7.8.8 | WP_084611741.1 | -
PSD160: Phosphatidylserine decarboxylase (n-C16:0) | H+ + Phosphatidylserine (dihexadecanoyl, n-C16:0) → CO2 + Phosphatidylethanolamine (dihexadecanoyl, n-C16:0) | cytosol | 4.1.1.65 | WP_024795857.1 | -
DAGK180: Diacylglycerol kinase (n-C18:0) | 1,2-Diacyl-sn-glycerol (dioctadecanoyl, n-C18:0) + ATP → ADP + H+ + 1,2-dioctadecanoyl-sn-glycerol 3-phosphate | cytosol | - | WP_024795827.1 | -
DASYN180: CDP-diacylglycerol synthetase (n-C18:0) | CTP + H+ + 1,2-dioctadecanoyl-sn-glycerol 3-phosphate → CDP-1,2-dioctadecanoylglycerol + Diphosphate | cytosol | 2.7.7.41 | WP_024796750.1 | -
PSSA180: Phosphatidylserine syntase (n-C18:0) | CDP-1,2-dioctadecanoylglycerol + L-Serine → CMP + H+ + Phosphatidylserine (dioctadecanoyl, n-C18:0) | cytosol | 2.7.8.8 | WP_084611741.1 | -
PSD180: Phosphatidylserine decarboxylase (n-C18:0) | H+ + Phosphatidylserine (dioctadecanoyl, n-C18:0) → CO2 + Phosphatidylethanolamine (dioctadecanoyl, n-C18:0) | cytosol | 4.1.1.65 | WP_024795857.1 | -
LPLIPAL2E160: Lysophospholipase L2 (2-acylglycerophosphoethanolamine, n-C16:0) | 2-Acyl-sn-glycero-3-phosphoethanolamine (n-C16:0) + H2O → Sn-Glycero-3-phosphoethanolamine + H+ + Hexadecanoate (n-C16:0) | cytosol | 3.1.1.5 | WP_024795445.1 | -
GPDDA2: Glycerophosphodiester phosphodiesterase (Glycerophosphoethanolamine) | Sn-Glycero-3-phosphoethanolamine + H2O → Ethanolamine + Glycerol 3-phosphate + H+ | cytosol | 3.1.4.46 | WP_024795959.1 or WP_084611618.1 | -
G3PAT160: Glycerol-3-phosphate acyltransferase (C16:0) | Glycerol 3-phosphate + Palmitoyl-ACP (n-C16:0ACP) → 1-hexadecanoyl-sn-glycerol 3-phosphate + Acyl carrier protein | cytosol | 2.3.1.15 | WP_038169356.1 | -
AGPAT160: 1-hexadecanoyl-sn-glycerol 3-phosphate O-acyltransferase (n-C16:0) | 1-hexadecanoyl-sn-glycerol 3-phosphate + Palmitoyl-ACP (n-C16:0ACP) → Acyl carrier protein + 1,2-dihexadecanoyl-sn-glycerol 3-phosphate | cytosol | 2.3.1.51 | WP_024793048.1 or WP_024793156.1 | -
G3PAT180: Glycerol-3-phosphate acyltransferase (C18:0) | Glycerol 3-phosphate + Octadecanoyl-ACP (n-C18:0ACP) → 1-octadecanoyl-sn-glycerol 3-phosphate + Acyl carrier protein | cytosol | 2.3.1.15 | - | -
AGPAT180: 1-octadecanoyl-sn-glycerol 3-phosphate O-acyltransferase (n-C18:0) | 1-octadecanoyl-sn-glycerol 3-phosphate + Octadecanoyl-ACP (n-C18:0ACP) → Acyl carrier protein + 1,2-dioctadecanoyl-sn-glycerol 3-phosphate | cytosol | 2.3.1.51 | - | -
G3PD1: Glycerol-3-phosphate dehydrogenase (NAD) | Glycerol 3-phosphate + NAD+ ⇌ Dihydroxyacetone phosphate + H+ + NADH | cytosol | 1.1.1.94 | WP_024796666.1 or WP_038171538.1 or WP_051461335.1 | -
2AGPEAT160: 2-acyl-glycerophospho-ethanolamine acyltransferase (n-C16:0) | 2-Acyl-sn-glycero-3-phosphoethanolamine (n-C16:0) + ATP + Hexadecanoate (n-C16:0) → AMP + Phosphatidylethanolamine (dihexadecanoyl, n-C16:0) + Diphosphate | cytosol | 2.3.1.40 | WP_038172248.1 | -
2AGPGAT160: 2-acyl-glycerophospho-glycerol acyltransferase (n-C16:0) | 2-Acyl-sn-glycero-3-phosphoglycerol (n-C16:0) + ATP + Hexadecanoate (n-C16:0) → AMP + Phosphatidylglycerol (dihexadecanoyl, n-C16:0) + Diphosphate | cytosol | - | WP_038172248.1 | -
LPLIPAL2E180: Lysophospholipase L2 (2-acylglycerophosphoethanolamine, n-C18:0) | 2-Acyl-sn-glycero-3-phosphoethanolamine (n-C18:0) + H2O → Sn-Glycero-3-phosphoethanolamine + H+ + Octadecanoate (n-C18:0) | cytosol | 3.1.1.5 | WP_024795445.1 | -
2AGPEAT180: 2-acyl-glycerophospho-ethanolamine acyltransferase (n-C18:0) | 2-Acyl-sn-glycero-3-phosphoethanolamine (n-C18:0) + ATP + Octadecanoate (n-C18:0) → AMP + Phosphatidylethanolamine (dioctadecanoyl, n-C18:0) + Diphosphate | cytosol | 2.3.1.40 | WP_038172248.1 | -
2AGPGAT180: 2-acyl-glycerophospho-glycerol acyltransferase (n-C18:0) | 2-Acyl-sn-glycero-3-phosphoglycerol (n-C18:0) + ATP + Octadecanoate (n-C18:0) → AMP + Phosphatidylglycerol (dioctadecanoyl, n-C18:0) + Diphosphate | cytosol | - | WP_038172248.1 | -
LPLIPAL2G160: Lysophospholipase L2 (2-acylglycerophosphoglycerol, n-C16:0) | 2-Acyl-sn-glycero-3-phosphoglycerol (n-C16:0) + H2O → Glycerophosphoglycerol + H+ + Hexadecanoate (n-C16:0) | cytosol | - | - | -
GPDDA4: Glycerophosphodiester phosphodiesterase (Glycerophosphoglycerol) | Glycerophosphoglycerol + H2O → Glycerol + Glycerol 3-phosphate + H+ | cytosol | 3.1.4.46 | WP_084611618.1 | -
PAPA180pp: Phosphatidate phosphatase (periplasmic, n-C18:0) | H2O + 1,2-dioctadecanoyl-sn-glycerol 3-phosphate → 1,2-Diacyl-sn-glycerol (dioctadecanoyl, n-C18:0) + Phosphate | periplasm | - | - | -
PGPP160pp: Phosphatidylglycerol phosphate phosphatase (periplasm, n-C16:0) | H2O + Phosphatidylglycerophosphate (dihexadecanoyl, n-C16:0) → Phosphatidylglycerol (dihexadecanoyl, n-C16:0) + Phosphate | periplasm | 3.1.3.27 | - | -
PLIPA1G160pp: Phospholipase A1 (phosphatidylglycerol, n-C16:0) (periplasm) | H2O + Phosphatidylglycerol (dihexadecanoyl, n-C16:0) → 2-Acyl-sn-glycero-3-phosphoglycerol (n-C16:0) + H+ + Hexadecanoate (n-C16:0) | periplasm | - | - | -
PLIPA1E120pp: Phospholipase A1 (phosphatidylethanolamine, n-C12:0) (periplasm) | H2O + Phosphatidylethanolamine (didodecanoyl, n-C12:0) → 2-Acyl-sn-glycero-3-phosphoethanolamine (n-C12:0) + Dodecanoate (n-C12:0) + H+ | periplasm | - | - | -
PLIPA1E140pp: Phospholipase A1 (phosphatidylethanolamine, n-C14:0) (periplasm) | H2O + Phosphatidylethanolamine (ditetradecanoyl, n-C14:0) → 2-Acyl-sn-glycero-3-phosphoethanolamine (n-C14:0) + H+ + Tetradecanoate (n-C14:0) | periplasm | - | - | -
PLIPA1E141pp: Phospholipase A1 (phosphatidylethanolamine, n-C14:1) (periplasm) | H2O + Phosphatidylethanolamine (ditetradec-7-enoyl, n-C14:1) → 2-Acyl-sn-glycero-3-phosphoethanolamine (n-C14:1) + H+ + Tetradecenoate (n-C14:1) | periplasm | - | - | -
PLIPA1E160pp: Phospholipase A1 (phosphatidylethanolamine, n-C16:0) (periplasm) | H2O + Phosphatidylethanolamine (dihexadecanoyl, n-C16:0) → 2-Acyl-sn-glycero-3-phosphoethanolamine (n-C16:0) + H+ + Hexadecanoate (n-C16:0) | periplasm | 3.1.1.32 | - | -
PLIPA1E161pp: Phospholipase A1 (phosphatidylethanolamine, n-C16:1) (periplasm) | H2O + Phosphatidylethanolamine (dihexadec-9enoyl, n-C16:1) → 2-Acyl-sn-glycero-3-phosphoethanolamine (n-C16:1) + H+ + Hexadecenoate (n-C16:1) | periplasm | - | - | -
PLIPA1E180pp: Phospholipase A1 (phosphatidylethanolamine, n-C18:0) (periplasm) | H2O + Phosphatidylethanolamine (dioctadecanoyl, n-C18:0) → 2-Acyl-sn-glycero-3-phosphoethanolamine (n-C18:0) + H+ + Octadecanoate (n-C18:0) | periplasm | 3.1.1.32 | - | -
PLIPA1E181pp: Phospholipase A1 (phosphatidylethanolamine, n-C18:1) (periplasm) | H2O + Phosphatidylethanolamine (dioctadec-11-enoyl, n-C18:1) → 2-Acyl-sn-glycero-3-phosphoethanolamine (n-C18:1) + H+ + Octadecenoate (n-C18:1) | periplasm | - | - | -
PLIPA1G120pp: Phospholipase A1 (phosphatidylglycerol, n-C12:0) (periplasm) | H2O + Phosphatidylglycerol (didodecanoyl, n-C12:0) → 2-Acyl-sn-glycero-3-phosphoglycerol (n-C12:0) + Dodecanoate (n-C12:0) + H+ | periplasm | - | - | -
PLIPA1G140pp: Phospholipase A1 (phosphatidylglycerol, n-C14:0) (periplasm) | H2O + Phosphatidylglycerol (ditetradecanoyl, n-C14:0) → 2-Acyl-sn-glycero-3-phosphoglycerol (n-C14:0) + H+ + Tetradecanoate (n-C14:0) | periplasm | - | - | -
PLIPA1G141pp: Phospholipase A1 (phosphatidylglycerol, n-C14:1) (periplasm) | H2O + Phosphatidylglycerol (ditetradec-7-enoyl, n-C14:1) → 2-Acyl-sn-glycero-3-phosphoglycerol (n-C14:1) + H+ + Tetradecenoate (n-C14:1) | periplasm | - | - | -
PLIPA1G161pp: Phospholipase A1 (phosphatidylglycerol, n-C16:1) (periplasm) | H2O + Phosphatidylglycerol (dihexadec-9-enoyl, n-C16:1) → 2-Acyl-sn-glycero-3-phosphoglycerol (n-C16:1) + H+ + Hexadecenoate (n-C16:1) | periplasm | - | - | -
PLIPA1G180pp: Phospholipase A1 (phosphatidylglycerol, n-C18:0) (periplasm) | H2O + Phosphatidylglycerol (dioctadecanoyl, n-C18:0) → 2-Acyl-sn-glycero-3-phosphoglycerol (n-C18:0) + H+ + Octadecanoate (n-C18:0) | periplasm | - | - | -
PLIPA1G181pp: Phospholipase A1 (phosphatidylglycerol, n-C18:1) (periplasm) | H2O + Phosphatidylglycerol (dioctadec-11-enoyl, n-C18:1) → 2-Acyl-sn-glycero-3-phosphoglycerol (n-C18:1) + H+ + Octadecenoate (n-C18:1) | periplasm | - | - | -
CDAPPA160190: CDP-Diacylglycerol pyrophostatase (C16:0, C19:0) | H2O + Cdp diacylglycerol (C16:0, C19:0) → CMP + 2 H+ + 1,2-sn-glycerol 3-phosphate | cytosol | - | - | -
DASYN160190: CDP-diacylglycerol synthetase (C16:0, C19:0) | CTP + H+ + 1,2-sn-glycerol 3-phosphate → Diphosphate + Cdp diacylglycerol (C16:0, C19:0) | cytosol | - | WP_024796723.1 | -
CDAPPA190 | H2O + Cdp diacylglycerol (C19:0, C19:0) → CMP + 2 H+ + 1,2-sn-glycerol 3-phosphate | cytosol | - | - | -
DASYN190190 | CTP + H+ + 1,2-sn-glycerol 3-phosphate → Diphosphate + Cdp diacylglycerol (C19:0, C19:0) | cytosol | - | WP_024796723.1 | -
DAGK120: Diacylglycerol kinase (n-C12:0) | 1,2-Diacyl-sn-glycerol (didodecanoyl, n-C12:0) + ATP → ADP + H+ + 1,2-didodecanoyl-sn-glycerol 3-phosphate | cytosol | - | WP_024795827.1 | -
PAPA120: Phosphatidate phosphatase (n-C12:0) | H2O + 1,2-didodecanoyl-sn-glycerol 3-phosphate → 1,2-Diacyl-sn-glycerol (didodecanoyl, n-C12:0) + Phosphate | cytosol | - | - | -
DAGK140: Diacylglycerol kinase (n-C14:0) | 1,2-Diacyl-sn-glycerol (ditetradecanoyl, n-C14:0) + ATP → ADP + H+ + 1,2-ditetradecanoyl-sn-glycerol 3-phosphate | cytosol | - | WP_024795827.1 | -
PAPA140: Phosphatidate phosphatase (n-C14:0) | H2O + 1,2-ditetradecanoyl-sn-glycerol 3-phosphate → 1,2-Diacyl-sn-glycerol (ditetradecanoyl, n-C14:0) + Phosphate | cytosol | - | - | -
DAGK141: Diacylglycerol kinase (n-C14:1) | 1,2-Diacyl-sn-glycerol (ditetradec-7-enoyl, n-C14:1) + ATP → ADP + H+ + 1,2-ditetradec-7-enoyl-sn-glycerol 3-phosphate | cytosol | - | WP_024795827.1 | -
PAPA141: Phosphatidate phosphatase (n-C14:1) | H2O + 1,2-ditetradec-7-enoyl-sn-glycerol 3-phosphate → 1,2-Diacyl-sn-glycerol (ditetradec-7-enoyl, n-C14:1) + Phosphate | cytosol | - | - | -
DAGK161: Diacylglycerol kinase (n-C16:1) | 1,2-Diacyl-sn-glycerol (dihexadec-9-enoyl, n-C16:1) + ATP → ADP + H+ + 1,2-dihexadec-9-enoyl-sn-glycerol 3-phosphate | cytosol | - | WP_024795827.1 | -
PAPA161: Phosphatidate phosphatase (n-C16:1) | H2O + 1,2-dihexadec-9-enoyl-sn-glycerol 3-phosphate → 1,2-Diacyl-sn-glycerol (dihexadec-9-enoyl, n-C16:1) + Phosphate | cytosol | - | - | -
DAGK181: Diacylglycerol kinase (n-C18:1) | 1,2-Diacyl-sn-glycerol (dioctadec-11-enoyl, n-C18:1) + ATP → ADP + H+ + 1,2-dioctadec-11-enoyl-sn-glycerol 3-phosphate | cytosol | - | WP_024795827.1 | -
PAPA181: Phosphatidate phosphatase (n-C18:1) | H2O + 1,2-dioctadec-11-enoyl-sn-glycerol 3-phosphate → 1,2-Diacyl-sn-glycerol (dioctadec-11-enoyl, n-C18:1) + Phosphate | cytosol | - | - | -

Genes: WP_038172248.1, WP_024793048.1, WP_024793156.1, WP_051461688.1, WP_024794917.1, WP_024795827.1, WP_024794278.1, WP_024796723.1, WP_024796750.1, WP_038169356.1, WP_024796666.1, WP_038171538.1, WP_051461335.1, WP_024795959.1, WP_084611618.1, WP_024795445.1, WP_024796293.1, WP_084611845.1, WP_024795857.1, WP_084611741.1